Organism: Solilutibacter tolerans. Proteins placed by automatic annotation (unreviewed entries).

Sub-pathway: protein N(6)-(lipoyl)lysine from octanoyl-[acyl-carrier-protein]
Step 1 of 2: lipoyl(octanoyl) transferase (EC 2.3.1.181). Genes: lipB (SAMN05421546_0722, A0A1N6QJE2)
  octanoyl-[ACP] + L-lysyl-[protein] = N(6)-octanoyl-L-lysyl-[protein] + holo-[ACP] + H(+) [RHEA:17665]
Step 2 of 2: lipoyl synthase (EC 2.8.1.8). Genes: lipA (SAMN05421546_0721, A0A1N6QJ62)
  [[Fe-S] cluster scaffold protein carrying a second [4Fe-4S](2+) cluster] + N(6)-octanoyl-L-lysyl-[protein] + 2 oxidized [2Fe-2S]-[ferredoxin] + 2 S-adenosyl-L-methionine + 4 H(+) = [[Fe-S] cluster scaffold protein] + N(6)-[(R)-dihydrolipoyl]-L-lysyl-[protein] + 4 Fe(3+) + 2 hydrogen sulfide + 2 5'-deoxyadenosine + 2 L-methionine + 2 reduced [2Fe-2S]-[ferredoxin] [RHEA:16585]

Pathway: protein lipoylation via endogenous pathway (protein modification) in Solilutibacter tolerans.
